Mitosis

Organism: Lactuca sativa
Source: Plant Reactome R-LSA-9640713; GO: mitotic cell cycle (GO:0000278)

Inferred computationally, by protein orthology, from the curated rice pathway; names of forms and residue numbers follow that pathway's proteins.

Parent pathway: Cell cycle
Sub-pathways:
- G1 phase (followed by: G1/S transition)
- G1/S transition (followed by: S phase)
- S phase

Participating genes (sub-pathways included) (66): gene-LSAT_0X4061, gene-LSAT_0X44341, gene-LSAT_1X14461, gene-LSAT_1X1541, gene-LSAT_1X20280, gene-LSAT_1X52320, gene-LSAT_1X62320, gene-LSAT_1X64561, gene-LSAT_1X6740, gene-LSAT_1X78580, gene-LSAT_1X79981, gene-LSAT_1X95140, gene-LSAT_2X103681, gene-LSAT_2X35961, gene-LSAT_2X55341, gene-LSAT_2X63520, gene-LSAT_2X84960, gene-LSAT_2X97601, gene-LSAT_3X11020, gene-LSAT_3X29520, gene-LSAT_3X33021, gene-LSAT_3X33321, gene-LSAT_3X34541, gene-LSAT_3X5320, gene-LSAT_3X68481, gene-LSAT_3X88380, gene-LSAT_4X128021, gene-LSAT_4X128100, gene-LSAT_4X144501, gene-LSAT_4X163661, gene-LSAT_4X27921, gene-LSAT_4X36360, gene-LSAT_4X44681, gene-LSAT_4X6361, gene-LSAT_4X71580, gene-LSAT_5X114560, gene-LSAT_5X120180, gene-LSAT_5X132400, gene-LSAT_5X163440, gene-LSAT_5X179460, gene-LSAT_5X68921, gene-LSAT_6X104761, gene-LSAT_6X24981, gene-LSAT_6X35080, gene-LSAT_7X101281, gene-LSAT_7X102200, gene-LSAT_7X23500, gene-LSAT_7X30521, gene-LSAT_7X4881, gene-LSAT_8X12580, gene-LSAT_8X139661, gene-LSAT_8X52860, gene-LSAT_8X60021, gene-LSAT_8X67780, gene-LSAT_8X67801, gene-LSAT_8X77441, gene-LSAT_8X89600, gene-LSAT_8X90001, gene-LSAT_9X100181, gene-LSAT_9X19501, gene-LSAT_9X46181, gene-LSAT_9X46201, gene-LSAT_9X6940, gene-LSAT_9X71120, gene-LSAT_9X74400, gene-LSAT_9X76400